GMP biosynthesis via salvage pathway in Pseudoxanthobacter soli DSM 19599

Class: Purine metabolism. Proteins placed by automatic annotation (unreviewed entries).

Sub-pathway: GMP from guanine
Step 1 of 1: hypoxanthine phosphoribosyltransferase (EC 2.4.2.8); xanthine phosphoribosyltransferase (EC 2.4.2.22). Genes: gpt (SAMN02745172_00263, A0A1M7Z6E5)
  GMP + diphosphate = guanine + 5-phospho-alpha-D-ribose 1-diphosphate [RHEA:25424]
  IMP + diphosphate = hypoxanthine + 5-phospho-alpha-D-ribose 1-diphosphate [RHEA:17973]
  XMP + diphosphate = xanthine + 5-phospho-alpha-D-ribose 1-diphosphate [RHEA:10800]
